Prostaglandin biosynthesis in Neolamprologus brichardi

Class: Lipid metabolism. Proteins placed by automatic annotation (unreviewed entries).

Member: prostaglandin-E synthase (EC 5.3.99.3). Genes: ENSNBRG00000016023.1 (A0A3Q4HFW4)
  prostaglandin H2 = prostaglandin E2 [RHEA:12893]
  prostaglandin H2 = (12S)-hydroxy-(5Z,8E,10E)-heptadecatrienoate + malonaldehyde [RHEA:48644]
Member. Genes: ENSNBRG00000006683.1 (A0A3Q4GNZ5), ENSNBRG00000012998.1 (A0A3Q4MQJ1)
  (9Z,12Z)-octadecadienoate + AH2 + O2 = (13S)-hydroxy-(9Z,11E)-octadecadienoate + A + H2O [RHEA:75451]
  (9Z,12Z)-octadecadienoate + AH2 + O2 = (13R)-hydroxy-(9Z,11E)-octadecadienoate + A + H2O [RHEA:75455]
  (9Z,12Z)-octadecadienoate + AH2 + O2 = (9S)-hydroxy-(10E,12Z)-octadecadienoate + A + H2O [RHEA:75459]
  (9Z,12Z)-octadecadienoate + AH2 + O2 = (9R)-hydroxy-(10E,12Z)-octadecadienoate + A + H2O [RHEA:75447]
Member. Genes: ENSNBRG00000020828.1 (A0A3Q4I9T4)
  (9Z,12Z)-octadecadienoate + AH2 + O2 = (9S)-hydroxy-(10E,12Z)-octadecadienoate + A + H2O [RHEA:75459]
  (9Z,12Z)-octadecadienoate + AH2 + O2 = (13S)-hydroxy-(9Z,11E)-octadecadienoate + A + H2O [RHEA:75451]
  (9Z,12Z)-octadecadienoate + AH2 + O2 = (13R)-hydroxy-(9Z,11E)-octadecadienoate + A + H2O [RHEA:75455]
  (9Z,12Z)-octadecadienoate + AH2 + O2 = (9R)-hydroxy-(10E,12Z)-octadecadienoate + A + H2O [RHEA:75447]
